Organism: Citrus clementina
Source: MapMan bin assignment (PLAZA 5.0)

Subgroup 1 (1):
- LOC18043769 (ubiquinone biosynthesis protein COQ4 homolog, mitochondrial)

ABC1-type kinase (1):
- LOC18050279 (protein ABC transporter 1, mitochondrial)

Subgroup 3 (1):
LOC18055568

MapMan bin: Coenzyme metabolism > prenylquinone biosynthesis > accessory protein activities
Identifier: 7.8.5
Parent bin: Coenzyme metabolism > prenylquinone biosynthesis
Child terms with annotated genes: Coenzyme metabolism > prenylquinone biosynthesis > accessory protein activities > accessory protein (COQ4) (1); Coenzyme metabolism > prenylquinone biosynthesis > accessory protein activities > ABC1-type kinase (COQ8) (1); Coenzyme metabolism > prenylquinone biosynthesis > accessory protein activities > accessory protein (COQ9) (1)
